MapMan bin: RNA processing > RNA surveillance > exosome complex > EXO9 core complex
Species: Carica papaya
Database: MapMan bin assignment (PLAZA 5.0)
Identifier: 16.4.1.1
Parent bin: RNA processing > RNA surveillance > exosome complex
Child terms with annotated genes: RNA processing > RNA surveillance > exosome complex > EXO9 core complex > component RRP40 (1); RNA processing > RNA surveillance > exosome complex > EXO9 core complex > component RRP41 (1); RNA processing > RNA surveillance > exosome complex > EXO9 core complex > component RRP42 (1); RNA processing > RNA surveillance > exosome complex > EXO9 core complex > component RRP43 (1); RNA processing > RNA surveillance > exosome complex > EXO9 core complex > component RRP45 (1); RNA processing > RNA surveillance > exosome complex > EXO9 core complex > component RRP4 (1); RNA processing > RNA surveillance > exosome complex > EXO9 core complex > component MTR3/RRP41L (1)

RNA processing > RNA surveillance > exosome complex > EXO9 core complex > component RRP40 (1):
- Cpa.g.sc124.56

RNA processing > RNA surveillance > exosome complex > EXO9 core complex > component RRP41 (1):
Cpa.g.sc194.16

RNA processing > RNA surveillance > exosome complex > EXO9 core complex > component RRP42 (1):
Cpa.g.sc211.23

RNA processing > RNA surveillance > exosome complex > EXO9 core complex > component RRP43 (1):
- Cpa.g.sc3.336

RNA processing > RNA surveillance > exosome complex > EXO9 core complex > component RRP45 (1):
Cpa.g.sc84.28

RNA processing > RNA surveillance > exosome complex > EXO9 core complex > component RRP4 (1):
- Cpa.g.sc9.125

RNA processing > RNA surveillance > exosome complex > EXO9 core complex > component MTR3/RRP41L (1):
Cpa.g.sc65.7
